LPS core biosynthesis in Acidovorax kalamii

Class: Bacterial outer membrane biogenesis. Proteins placed by automatic annotation (unreviewed entries).

Member: lipid IVA 3-deoxy-D-manno-octulosonic acid transferase (EC 2.4.99.12). Genes: CBY09_02565 (A0A235ERZ2)
  lipid IVA (E. coli) + CMP-3-deoxy-beta-D-manno-octulosonate = alpha-Kdo-(2->6)-lipid IVA (E. coli) + CMP + H(+) [RHEA:28066]
